5-methoxycarbonylmethyl-2-thiouridine-tRNA biosynthesis in Bondarzewia mesenterica

Class: tRNA modification. Proteins placed by automatic annotation (unreviewed entries).

Member: phosphoribosylformylglycinamidine synthase (EC 6.3.5.3). Genes: EW146_g8888 (A0A4S4LB61)
  N(2)-formyl-N(1)-(5-phospho-beta-D-ribosyl)glycinamide + L-glutamine + ATP + H2O = 2-formamido-N(1)-(5-O-phospho-beta-D-ribosyl)acetamidine + L-glutamate + ADP + phosphate + H(+) [RHEA:17129]
Member: tRNA carboxymethyluridine synthase (EC 2.3.1.311). Genes: EW146_g557 (A0A4S4M6J0)
  uridine(34) in tRNA + acetyl-CoA + S-adenosyl-L-methionine + H2O = 5-(carboxymethyl)uridine(34) in tRNA + 5'-deoxyadenosine + L-methionine + CoA + 2 H(+) [RHEA:61020]
Other members. Genes: NCS2 (EW146_g9792, A0A4S4L3G1), EW146_g2640 (A0A4S4M0J7), URM1 (EW146_g2163, A0A4S4M1F4), NCS6 (EW146_g1048, A0A4S4M7B5), EW146_g84 (A0A4S4M9J6), EW146_g7516 (A0A4V3XE82), EW146_g3947 (A0A4V3XF98)
